# Sphingolipid metabolism - Devosia rhizosphaerae
KEGG pathway dri00600
Organism: Devosia rhizosphaerae (Prokaryotes > Bacteria > Alphaproteobacteria > Devosia)
Genes are placed on KEGG's reference pathway by orthology. The organism may not use every step.
Only part of this genome's gene assignments is listed here.
Class: Metabolism > Lipid metabolism

## Reactions
* Digalactosylceramide => Galactosylceramide. Digalactosylceramide + H2O <=> Galactosylceramide + D-Galactose (R04019, EC 3.2.1.22). Catalysed by alpha-galactosidase: QOV41_11975.
* alpha-D-Galactosyl-(1->4)-beta-D-galactosyl-(1->4)-beta-D-glucosyl-(1<->1)-ceramide => Lactosylceramide. alpha-D-Galactosyl-(1->4)-beta-D-galactosyl-(1->4)-beta-D-glucosyl-(1<->1)-ceramide + H2O <=> D-Galactose + Lactosylceramide (R03618, EC 3.2.1.22). Catalysed by alpha-galactosidase: QOV41_11975.
